Tyrosine metabolism in Granulicella rosea DSM 18704
Subsystem of EMBL GEMs Granulicella rosea DSM 18704, a genome-scale metabolic model of Granulicella rosea DSM 18704. It holds 3 reactions and 1 gene.
The model file names no subsystems; reactions are grouped by the subsystem or pathway that their identifiers have in BiGG, VMH, KEGG or MetaCyc, so a group may be only a fragment of its pathway.

1. 4 carboxy 2 hydroxymuconate 6 semialdehyde dehydrogenase (4C2HM6SADH), EC 1.2.1.60
   H2O + NAD+ + 2-Hydroxy-5-carboxymethylmuconate-Semialdehyde → 2 H+ + NADH + 5-Carboxymethyl-2-hydroxymuconate  (cytosol)

2. 5 carboxymethyl 2 hydroxymuconate delta isomerase (5CM2HMUDI), EC 5.3.3.10
   5-Carboxymethyl-2-hydroxymuconate → 5-Carboxy-2-oxohept-3-enedioate  (cytosol)

3. 2-hydroxyhepta-2,4-diene-1,7-dioate isomerase (HHDDI)
   2-Hydroxyhepta-2-4-dienedioate ⇌ 2-Oxohept-3-ene-1,7-dioate  (cytosol)
   Genes: WP_089407336.1